A KEGG organism pathway
Organism: Bos taurus (cow) (Eukaryotes > Animals > Mammals > Artiodactyla)
The steps and any description are KEGG's general ones. This genome's genes are matched to them by orthology.

Genes:
CDK7 (515462): cyclin-dependent kinase 7 [K02202; EC 2.7.11.22, 2.7.11.23]
TBP (516578): TATA-box-binding protein [K03120]
TBPL1 (613818): TATA box-binding protein-like 1 [K03120]
TBPL2 (615096): TATA box-binding protein-like 2 [K03120]
GTF2I (534669): general transcription factor II-I [K03121]
GTF2A1L (505979): transcription initiation factor TFIIA large subunit [K03122]
GTF2A1 (785612): transcription initiation factor TFIIA large subunit [K03122]
GTF2A2 (613479): transcription initiation factor TFIIA small subunit [K03123]
GTF2B (513231): transcription initiation factor TFIIB [K03124]
TAF1 (785085): transcription initiation factor TFIID subunit 1 isoform X4 [K03125; EC 2.3.1.48, 2.7.11.1]
TAF12 (614227): transcription initiation factor TFIID subunit 12 [K03126]
TAF13 (513065): transcription initiation factor TFIID subunit 13 [K03127]
TAF2 (781912): transcription initiation factor TFIID subunit 2 [K03128]
TAF4B (518030): transcription initiation factor TFIID subunit 4B [K03129]
TAF4 (789854): transcription initiation factor TFIID subunit 4 isoform X1 [K03129]
132344929: LOW QUALITY PROTEIN: TAF5-like RNA polymerase II p300/CBP-associated factor-associated factor 65 kDa subunit 5L [K03130]
TAF5L (510413): TAF5-like RNA polymerase II p300/CBP-associated factor-associated factor 65 kDa subunit 5L isoform X3 [K03130]
TAF5 (516001): transcription initiation factor TFIID subunit 5 [K03130]
TAF6 (505638): transcription initiation factor TFIID subunit 6 [K03131]
TAF6L (531109): TAF6-like RNA polymerase II p300/CBP-associated factor-associated factor 65 kDa subunit 6L [K03131]
TAF7 (509327): transcription initiation factor TFIID subunit 7 [K03132]
TAF7L (615711): transcription initiation factor TFIID subunit 7-like isoform X3 [K03132]
TAF9B (538983): transcription initiation factor TFIID subunit 9B [K03133]
TAF10 (514443): transcription initiation factor TFIID subunit 10 [K03134]
TAF11 (507047): transcription initiation factor TFIID subunit 11 [K03135]
GTF2E1 (540525): transcription initiation factor TFIIE subunit alpha [K03136]
GTF2E2 (510921): transcription initiation factor TFIIE subunit beta [K03137]
GTF2F1 (505702): transcription initiation factor TFIIF subunit alpha [K03138]
112449302: transcription initiation factor TFIIF subunit beta [K03139; EC 5.6.2.-]
GTF2F2 (509259): transcription initiation factor TFIIF subunit beta [K03139; EC 5.6.2.-]
511494: transcription initiation factor TFIIF subunit beta [K03139; EC 5.6.2.-]
GTF2H1 (513510): general transcription factor IIH subunit 1 [K03141]
GTF2H2 (511829): general transcription factor IIH subunit 2 [K03142]
GTF2H3 (511896): general transcription factor IIH subunit 3 [K03143]
GTF2H4 (100137723): general transcription factor IIH subunit 4 [K03144]
CCNH (615512): cyclin-H [K06634]
MNAT1 (534176): CDK-activating kinase assembly factor MAT1 [K10842]
ERCC3 (507984): general transcription and DNA repair factor IIH helicase subunit XPB [K10843; EC 5.6.2.4]
ERCC2 (100125238): general transcription and DNA repair factor IIH helicase subunit XPD [K10844; EC 5.6.2.3]
GTF2H5 (518046): general transcription factor IIH subunit 5 [K10845]
100141070: transcription initiation factor TFIID subunit 9 [K14535]
TAF9 (532936): transcription initiation factor TFIID subunit 9 [K14535]
TAF8 (539938): transcription initiation factor TFIID subunit 8 [K14649]
TAF3 (506674): transcription initiation factor TFIID subunit 3 [K14650]
TAF15 (536067): TATA-binding protein-associated factor 2N [K14651]

Name of this pathway: Basal transcription factors - Bos taurus (cow)
KEGG pathway bta03022
Class: Genetic Information Processing > Transcription
